Organism: Gorilla gorilla gorilla. Proteins placed by automatic annotation (unreviewed entries).

Member: 1-acylglycerophosphocholine O-acyltransferase (EC 2.3.1.23); 1-acylglycerol-3-phosphate O-acyltransferase (EC 2.3.1.51); 1-alkylglycerophosphocholine O-acetyltransferase (EC 2.3.1.67); plasmalogen synthase (EC 2.3.1.25). Genes: LPCAT2 (G3QR14)
  a 1-acyl-sn-glycero-3-phosphocholine + an acyl-CoA = a 1,2-diacyl-sn-glycero-3-phosphocholine + CoA [RHEA:12937]
  1-hexadecanoyl-sn-glycero-3-phosphocholine + (9Z)-octadecenoyl-CoA = 1-hexadecanoyl-2-(9Z-octadecenoyl)-sn-glycero-3-phosphocholine + CoA [RHEA:35991]
  a 1-acyl-sn-glycero-3-phosphate + an acyl-CoA = a 1,2-diacyl-sn-glycero-3-phosphate + CoA [RHEA:19709]
  a 1-O-alkyl-sn-glycero-3-phosphocholine + acetyl-CoA = a 1-O-alkyl-2-acetyl-sn-glycero-3-phosphocholine + CoA [RHEA:18461]
  a 1-O-(1Z-alkenyl)-sn-glycero-3-phosphocholine + an acyl-CoA = a 1-O-(1Z-alkenyl)-2-acyl-sn-glycero-3-phosphocholine + CoA [RHEA:10344]
  1-hexadecanoyl-sn-glycero-3-phosphocholine + acetyl-CoA = 1-hexadecanoyl-2-acetyl-sn-glycero-3-phosphocholine + CoA [RHEA:37703]
  1-O-hexadecyl-sn-glycero-3-phosphocholine + acetyl-CoA = 1-O-hexadecyl-2-acetyl-sn-glycero-3-phosphocholine + CoA [RHEA:37719]
  1-hexadecanoyl-sn-glycero-3-phosphate + (9Z)-octadecenoyl-CoA = 1-hexadecanoyl-2-(9Z-octadecenoyl)-sn-glycero-3-phosphate + CoA [RHEA:33187]
  1-(9Z-octadecenoyl)-sn-glycero-3-phosphate + (9Z)-octadecenoyl-CoA = 1,2-di-(9Z-octadecenoyl)-sn-glycero-3-phosphate + CoA [RHEA:37131]
  1-(9Z-octadecenoyl)-sn-glycero-3-phosphate + tetradecanoyl-CoA = 1-(9Z)-octadecenoyl-2-tetradecanoyl-sn-glycero-3-phosphate + CoA [RHEA:37171]
  1-octadecanoyl-sn-glycero-3-phosphocholine + acetyl-CoA = 1-octadecanoyl-2-acetyl-sn-glycero-3-phosphocholine + CoA [RHEA:37707]
  1-octadecanoyl-sn-glycero-3-phosphate + (9Z)-octadecenoyl-CoA = 1-octadecanoyl-2-(9Z-octadecenoyl)-sn-glycero-3-phosphate + CoA [RHEA:37163]
  1-(9Z-octadecenoyl)-sn-glycero-3-phosphate + hexadecanoyl-CoA = 1-(9Z)-octadecenoyl-2-hexadecanoyl-sn-glycero-3-phosphate + CoA [RHEA:37143]
  heptadecanoyl-CoA + 1-(9Z-octadecenoyl)-sn-glycero-3-phosphate = 1-(9Z)-octadecenoyl-2-heptadecanoyl-sn-glycero-3-phosphate + CoA [RHEA:37155]
  a 1-O-(1Z-alkenyl)-sn-glycero-3-phosphocholine + acetyl-CoA = 1-O-(1Z)-alkenyl-2-acetyl-sn-glycero-3-phosphocholine + CoA [RHEA:37711]
  1-O-octadecyl-sn-glycero-3-phosphocholine + acetyl-CoA = 1-O-octadecyl-2-acetyl-sn-glycero-3-phosphocholine + CoA [RHEA:37699]
  1-O-octadecyl-sn-glycero-3-phosphocholine + (5Z,8Z,11Z,14Z)-eicosatetraenoyl-CoA = 1-O-octadecyl-2-(5Z,8Z,11Z,14Z)-eicosatetraenoyl-sn-glycero-3-phosphocholine + CoA [RHEA:37747]
  nonadecanoyl-CoA + 1-(9Z-octadecenoyl)-sn-glycero-3-phosphate = 1-(9Z)-octadecenoyl-2-nonadecanoyl-sn-glycero-3-phosphate + CoA [RHEA:37595]
  1-(9Z-octadecenoyl)-sn-glycero-3-phosphate + (9Z,12Z)-octadecadienoyl-CoA = 1-(9Z)-octadecenoyl-2-(9Z,12Z)-octadecadienoyl-sn-glycero-3-phosphate + CoA [RHEA:37159]
  1-heptadecanoyl-sn-glycero-3-phosphate + (9Z)-octadecenoyl-CoA = 1-heptadecanoyl-2-(9Z)-octadecenoyl-sn-glycero-3-phosphate + CoA [RHEA:37151]
  pentadecanoyl-CoA + 1-(9Z-octadecenoyl)-sn-glycero-3-phosphate = 1-(9Z)-octadecenoyl-2-pentadecanoyl-sn-glycero-3-phosphate + CoA [RHEA:37175]
Member: 1-acylglycerophosphocholine O-acyltransferase (EC 2.3.1.23); 1-acylglycerol-3-phosphate O-acyltransferase (EC 2.3.1.51); 1-alkylglycerophosphocholine O-acetyltransferase (EC 2.3.1.67); plasmalogen synthase (EC 2.3.1.25). Genes: LPCAT2 (A0A2I2YGK6)
  a 1-acyl-sn-glycero-3-phosphocholine + an acyl-CoA = a 1,2-diacyl-sn-glycero-3-phosphocholine + CoA [RHEA:12937]
  1-hexadecanoyl-sn-glycero-3-phosphocholine + (9Z)-octadecenoyl-CoA = 1-hexadecanoyl-2-(9Z-octadecenoyl)-sn-glycero-3-phosphocholine + CoA [RHEA:35991]
  a 1-acyl-sn-glycero-3-phosphate + an acyl-CoA = a 1,2-diacyl-sn-glycero-3-phosphate + CoA [RHEA:19709]
  a 1-O-alkyl-sn-glycero-3-phosphocholine + acetyl-CoA = a 1-O-alkyl-2-acetyl-sn-glycero-3-phosphocholine + CoA [RHEA:18461]
  1-O-hexadecyl-sn-glycero-3-phosphocholine + acetyl-CoA = 1-O-hexadecyl-2-acetyl-sn-glycero-3-phosphocholine + CoA [RHEA:37719]
  1-hexadecanoyl-sn-glycero-3-phosphocholine + acetyl-CoA = 1-hexadecanoyl-2-acetyl-sn-glycero-3-phosphocholine + CoA [RHEA:37703]
  a 1-O-(1Z-alkenyl)-sn-glycero-3-phosphocholine + an acyl-CoA = a 1-O-(1Z-alkenyl)-2-acyl-sn-glycero-3-phosphocholine + CoA [RHEA:10344]
  1-hexadecanoyl-sn-glycero-3-phosphate + (9Z)-octadecenoyl-CoA = 1-hexadecanoyl-2-(9Z-octadecenoyl)-sn-glycero-3-phosphate + CoA [RHEA:33187]
  1-(9Z-octadecenoyl)-sn-glycero-3-phosphate + (9Z)-octadecenoyl-CoA = 1,2-di-(9Z-octadecenoyl)-sn-glycero-3-phosphate + CoA [RHEA:37131]
  1-heptadecanoyl-sn-glycero-3-phosphate + (9Z)-octadecenoyl-CoA = 1-heptadecanoyl-2-(9Z)-octadecenoyl-sn-glycero-3-phosphate + CoA [RHEA:37151]
  1-(9Z-octadecenoyl)-sn-glycero-3-phosphate + (9Z,12Z)-octadecadienoyl-CoA = 1-(9Z)-octadecenoyl-2-(9Z,12Z)-octadecadienoyl-sn-glycero-3-phosphate + CoA [RHEA:37159]
  1-O-octadecyl-sn-glycero-3-phosphocholine + acetyl-CoA = 1-O-octadecyl-2-acetyl-sn-glycero-3-phosphocholine + CoA [RHEA:37699]
  1-octadecanoyl-sn-glycero-3-phosphate + (9Z)-octadecenoyl-CoA = 1-octadecanoyl-2-(9Z-octadecenoyl)-sn-glycero-3-phosphate + CoA [RHEA:37163]
  nonadecanoyl-CoA + 1-(9Z-octadecenoyl)-sn-glycero-3-phosphate = 1-(9Z)-octadecenoyl-2-nonadecanoyl-sn-glycero-3-phosphate + CoA [RHEA:37595]
  pentadecanoyl-CoA + 1-(9Z-octadecenoyl)-sn-glycero-3-phosphate = 1-(9Z)-octadecenoyl-2-pentadecanoyl-sn-glycero-3-phosphate + CoA [RHEA:37175]
  a 1-O-(1Z-alkenyl)-sn-glycero-3-phosphocholine + acetyl-CoA = 1-O-(1Z)-alkenyl-2-acetyl-sn-glycero-3-phosphocholine + CoA [RHEA:37711]
  1-octadecanoyl-sn-glycero-3-phosphocholine + acetyl-CoA = 1-octadecanoyl-2-acetyl-sn-glycero-3-phosphocholine + CoA [RHEA:37707]
  1-O-octadecyl-sn-glycero-3-phosphocholine + (5Z,8Z,11Z,14Z)-eicosatetraenoyl-CoA = 1-O-octadecyl-2-(5Z,8Z,11Z,14Z)-eicosatetraenoyl-sn-glycero-3-phosphocholine + CoA [RHEA:37747]
  1-(9Z-octadecenoyl)-sn-glycero-3-phosphate + hexadecanoyl-CoA = 1-(9Z)-octadecenoyl-2-hexadecanoyl-sn-glycero-3-phosphate + CoA [RHEA:37143]
  heptadecanoyl-CoA + 1-(9Z-octadecenoyl)-sn-glycero-3-phosphate = 1-(9Z)-octadecenoyl-2-heptadecanoyl-sn-glycero-3-phosphate + CoA [RHEA:37155]
  1-(9Z-octadecenoyl)-sn-glycero-3-phosphate + tetradecanoyl-CoA = 1-(9Z)-octadecenoyl-2-tetradecanoyl-sn-glycero-3-phosphate + CoA [RHEA:37171]
Member: 1-acylglycerophosphocholine O-acyltransferase (EC 2.3.1.23); 1-acylglycerol-3-phosphate O-acyltransferase (EC 2.3.1.51); 1-alkylglycerophosphocholine O-acetyltransferase (EC 2.3.1.67); plasmalogen synthase (EC 2.3.1.25). Genes: LPCAT1 (G3RHY4)
  a 1-acyl-sn-glycero-3-phosphocholine + an acyl-CoA = a 1,2-diacyl-sn-glycero-3-phosphocholine + CoA [RHEA:12937]
  1-hexadecanoyl-sn-glycero-3-phosphocholine + (9Z)-octadecenoyl-CoA = 1-hexadecanoyl-2-(9Z-octadecenoyl)-sn-glycero-3-phosphocholine + CoA [RHEA:35991]
  a 1-acyl-sn-glycero-3-phosphate + an acyl-CoA = a 1,2-diacyl-sn-glycero-3-phosphate + CoA [RHEA:19709]
  (9Z,12Z)-octadecadienoyl-CoA + 1-hexadecanoyl-sn-glycero-3-phosphocholine = 1-hexadecanoyl-2-(9Z,12Z-octadecadienoyl)-sn-glycero-3-phosphocholine + CoA [RHEA:35995]
  a 1-O-alkyl-sn-glycero-3-phosphocholine + acetyl-CoA = a 1-O-alkyl-2-acetyl-sn-glycero-3-phosphocholine + CoA [RHEA:18461]
  1-(9Z-octadecenoyl)-sn-glycero-3-phosphocholine + hexadecanoyl-CoA = 1-(9Z-octadecenoyl)-2-hexadecanoyl-sn-glycero-3-phosphocholine + CoA [RHEA:37383]
  1-dodecanoyl-sn-glycero-3-phosphocholine + hexadecanoyl-CoA = 1-dodecanoyl-2-hexadecanoyl-sn-glycero-3-phosphocholine + CoA [RHEA:37511]
  dodecanoyl-CoA + 1-hexadecanoyl-sn-glycero-3-phosphocholine = 1-hexadecanoyl-2-dodecanoyl-sn-glycero-3-phosphocholine + CoA [RHEA:37515]
  1-tetradecanoyl-sn-glycero-3-phosphocholine + hexadecanoyl-CoA = 1-tetradecanoyl-2-hexadecanoyl-sn-glycero-3-phosphocholine + CoA [RHEA:37655]
  1-O-hexadecyl-sn-glycero-3-phosphocholine + acetyl-CoA = 1-O-hexadecyl-2-acetyl-sn-glycero-3-phosphocholine + CoA [RHEA:37719]
  1-hexadecanoyl-sn-glycero-3-phosphocholine + acetyl-CoA = 1-hexadecanoyl-2-acetyl-sn-glycero-3-phosphocholine + CoA [RHEA:37703]
  a 1-O-(1Z-alkenyl)-sn-glycero-3-phosphocholine + an acyl-CoA = a 1-O-(1Z-alkenyl)-2-acyl-sn-glycero-3-phosphocholine + CoA [RHEA:10344]
  1-hexadecanoyl-sn-glycero-3-phosphocholine + hexadecanoyl-CoA = 1,2-dihexadecanoyl-sn-glycero-3-phosphocholine + CoA [RHEA:35983]
  1-octadecanoyl-sn-glycero-3-phosphocholine + hexadecanoyl-CoA = 1-octadecanoyl-2-hexadecanoyl-sn-glycero-3-phosphocholine + CoA [RHEA:37527]
  a 1-acyl-sn-glycero-3-phosphocholine + hexadecanoyl-CoA = 1-acyl-2-hexadecanoyl-sn-glycero-3-phosphocholine + CoA [RHEA:37803]
  (4Z,7Z,10Z,13Z,16Z,19Z)-docosahexaenoyl-CoA + 1-hexadecanoyl-sn-glycero-3-phosphocholine = 1-hexadecanoyl-2-(4Z,7Z,10Z,13Z,16Z,19Z-docosahexaenoyl)-sn-glycero-3-phosphocholine + CoA [RHEA:37475]
  1-acyl-sn-glycero-3-phospho-(1'-sn-glycerol) + an acyl-CoA = a 1,2-diacyl-sn-glycero-3-phospho-(1'-sn-glycerol) + CoA [RHEA:33203]
  1-hexadecanoyl-sn-glycero-3-phospho-(1'-sn-glycerol) + hexadecanoyl-CoA = 1,2-dihexadecanoyl-sn-glycero-3-phospho-(1'-sn-glycerol) + CoA [RHEA:35851]
  hexanoyl-CoA + 1-hexadecanoyl-sn-glycero-3-phosphocholine = 1-hexadecanoyl-2-hexanoyl-sn-glycero-3-phosphocholine + CoA [RHEA:37855]
  1-acyl-sn-glycero-3-phospho-(1'-sn-glycerol) + hexadecanoyl-CoA = 1-acyl-2-hexadecanoyl-sn-glycero-3-phospho-(1'-sn-glycerol) + CoA [RHEA:37807]
  decanoyl-CoA + 1-hexadecanoyl-sn-glycero-3-phosphocholine = 1-hexadecanoyl-2-decanoyl-sn-glycero-3-phosphocholine + CoA [RHEA:37863]
  a 1-acyl-sn-glycero-3-phosphate + hexadecanoyl-CoA = 1-acyl-2-hexadecanoyl-sn-glycero-3-phosphate + CoA [RHEA:33315]
  eicosanoyl-CoA + 1-hexadecanoyl-sn-glycero-3-phosphocholine = 1-hexadecanoyl-2-eicosanoyl-sn-glycero-3-phosphocholine + CoA [RHEA:43264]
  1-O-hexadecyl-sn-glycero-3-phosphocholine + hexadecanoyl-CoA = 1-O-hexadecyl-2-hexadecanoyl-sn-glycero-3-phosphocholine + CoA [RHEA:37811]
  tetradecanoyl-CoA + 1-hexadecanoyl-sn-glycero-3-phosphocholine = 1-hexadecanoyl-2-tetradecanoyl-sn-glycero-3-phosphocholine + CoA [RHEA:37867]
  1-eicosanoyl-sn-glycero-3-phosphocholine + hexadecanoyl-CoA = 1-eicosanoyl-2-hexadecanoyl-sn-glycero-3-phosphocholine + CoA [RHEA:37843]
  1-O-octadecyl-sn-glycero-3-phosphocholine + hexadecanoyl-CoA = 1-O-octadecyl-2-hexadecanoyl-sn-glycero-3-phosphocholine + CoA [RHEA:37839]
  a 1-O-(1Z-alkenyl)-sn-glycero-3-phosphocholine + hexadecanoyl-CoA = 1-O-(1Z)-alkenyl-2-hexadecanoyl-sn-glycero-3-phosphocholine + CoA [RHEA:37819]
  octanoyl-CoA + 1-hexadecanoyl-sn-glycero-3-phosphocholine = 1-hexadecanoyl-2-octanoyl-sn-glycero-3-phosphocholine + CoA [RHEA:37859]
Member: 1-acylglycerophosphocholine O-acyltransferase (EC 2.3.1.23); 1-acylglycerol-3-phosphate O-acyltransferase (EC 2.3.1.51); 1-alkylglycerophosphocholine O-acetyltransferase (EC 2.3.1.67); plasmalogen synthase (EC 2.3.1.25). Genes: LPCAT1 (A0A2I2Y8D6)
  a 1-acyl-sn-glycero-3-phosphocholine + an acyl-CoA = a 1,2-diacyl-sn-glycero-3-phosphocholine + CoA [RHEA:12937]
  1-hexadecanoyl-sn-glycero-3-phosphocholine + (9Z)-octadecenoyl-CoA = 1-hexadecanoyl-2-(9Z-octadecenoyl)-sn-glycero-3-phosphocholine + CoA [RHEA:35991]
  (9Z,12Z)-octadecadienoyl-CoA + 1-hexadecanoyl-sn-glycero-3-phosphocholine = 1-hexadecanoyl-2-(9Z,12Z-octadecadienoyl)-sn-glycero-3-phosphocholine + CoA [RHEA:35995]
  a 1-acyl-sn-glycero-3-phosphate + an acyl-CoA = a 1,2-diacyl-sn-glycero-3-phosphate + CoA [RHEA:19709]
  a 1-O-alkyl-sn-glycero-3-phosphocholine + acetyl-CoA = a 1-O-alkyl-2-acetyl-sn-glycero-3-phosphocholine + CoA [RHEA:18461]
  1-dodecanoyl-sn-glycero-3-phosphocholine + hexadecanoyl-CoA = 1-dodecanoyl-2-hexadecanoyl-sn-glycero-3-phosphocholine + CoA [RHEA:37511]
  1-hexadecanoyl-sn-glycero-3-phosphocholine + hexadecanoyl-CoA = 1,2-dihexadecanoyl-sn-glycero-3-phosphocholine + CoA [RHEA:35983]
  1-tetradecanoyl-sn-glycero-3-phosphocholine + hexadecanoyl-CoA = 1-tetradecanoyl-2-hexadecanoyl-sn-glycero-3-phosphocholine + CoA [RHEA:37655]
  dodecanoyl-CoA + 1-hexadecanoyl-sn-glycero-3-phosphocholine = 1-hexadecanoyl-2-dodecanoyl-sn-glycero-3-phosphocholine + CoA [RHEA:37515]
  1-hexadecanoyl-sn-glycero-3-phosphocholine + acetyl-CoA = 1-hexadecanoyl-2-acetyl-sn-glycero-3-phosphocholine + CoA [RHEA:37703]
  1-O-hexadecyl-sn-glycero-3-phosphocholine + acetyl-CoA = 1-O-hexadecyl-2-acetyl-sn-glycero-3-phosphocholine + CoA [RHEA:37719]
  a 1-O-(1Z-alkenyl)-sn-glycero-3-phosphocholine + an acyl-CoA = a 1-O-(1Z-alkenyl)-2-acyl-sn-glycero-3-phosphocholine + CoA [RHEA:10344]
  1-octadecanoyl-sn-glycero-3-phosphocholine + hexadecanoyl-CoA = 1-octadecanoyl-2-hexadecanoyl-sn-glycero-3-phosphocholine + CoA [RHEA:37527]
  1-(9Z-octadecenoyl)-sn-glycero-3-phosphocholine + hexadecanoyl-CoA = 1-(9Z-octadecenoyl)-2-hexadecanoyl-sn-glycero-3-phosphocholine + CoA [RHEA:37383]
  a 1-acyl-sn-glycero-3-phosphocholine + hexadecanoyl-CoA = 1-acyl-2-hexadecanoyl-sn-glycero-3-phosphocholine + CoA [RHEA:37803]
  (4Z,7Z,10Z,13Z,16Z,19Z)-docosahexaenoyl-CoA + 1-hexadecanoyl-sn-glycero-3-phosphocholine = 1-hexadecanoyl-2-(4Z,7Z,10Z,13Z,16Z,19Z-docosahexaenoyl)-sn-glycero-3-phosphocholine + CoA [RHEA:37475]
  1-acyl-sn-glycero-3-phospho-(1'-sn-glycerol) + an acyl-CoA = a 1,2-diacyl-sn-glycero-3-phospho-(1'-sn-glycerol) + CoA [RHEA:33203]
  1-hexadecanoyl-sn-glycero-3-phospho-(1'-sn-glycerol) + hexadecanoyl-CoA = 1,2-dihexadecanoyl-sn-glycero-3-phospho-(1'-sn-glycerol) + CoA [RHEA:35851]
  hexanoyl-CoA + 1-hexadecanoyl-sn-glycero-3-phosphocholine = 1-hexadecanoyl-2-hexanoyl-sn-glycero-3-phosphocholine + CoA [RHEA:37855]
  eicosanoyl-CoA + 1-hexadecanoyl-sn-glycero-3-phosphocholine = 1-hexadecanoyl-2-eicosanoyl-sn-glycero-3-phosphocholine + CoA [RHEA:43264]
  1-O-hexadecyl-sn-glycero-3-phosphocholine + hexadecanoyl-CoA = 1-O-hexadecyl-2-hexadecanoyl-sn-glycero-3-phosphocholine + CoA [RHEA:37811]
  a 1-acyl-sn-glycero-3-phosphate + hexadecanoyl-CoA = 1-acyl-2-hexadecanoyl-sn-glycero-3-phosphate + CoA [RHEA:33315]
  decanoyl-CoA + 1-hexadecanoyl-sn-glycero-3-phosphocholine = 1-hexadecanoyl-2-decanoyl-sn-glycero-3-phosphocholine + CoA [RHEA:37863]
  octanoyl-CoA + 1-hexadecanoyl-sn-glycero-3-phosphocholine = 1-hexadecanoyl-2-octanoyl-sn-glycero-3-phosphocholine + CoA [RHEA:37859]
  1-acyl-sn-glycero-3-phospho-(1'-sn-glycerol) + hexadecanoyl-CoA = 1-acyl-2-hexadecanoyl-sn-glycero-3-phospho-(1'-sn-glycerol) + CoA [RHEA:37807]
  1-O-octadecyl-sn-glycero-3-phosphocholine + hexadecanoyl-CoA = 1-O-octadecyl-2-hexadecanoyl-sn-glycero-3-phosphocholine + CoA [RHEA:37839]
  tetradecanoyl-CoA + 1-hexadecanoyl-sn-glycero-3-phosphocholine = 1-hexadecanoyl-2-tetradecanoyl-sn-glycero-3-phosphocholine + CoA [RHEA:37867]
  1-eicosanoyl-sn-glycero-3-phosphocholine + hexadecanoyl-CoA = 1-eicosanoyl-2-hexadecanoyl-sn-glycero-3-phosphocholine + CoA [RHEA:37843]
  a 1-O-(1Z-alkenyl)-sn-glycero-3-phosphocholine + hexadecanoyl-CoA = 1-O-(1Z)-alkenyl-2-hexadecanoyl-sn-glycero-3-phosphocholine + CoA [RHEA:37819]
Member: phosphatidate phosphatase (EC 3.1.3.4); diacylglycerol diphosphate phosphatase (EC 3.6.1.75). Genes: PLPP5 (G3RSY0)
  a 1,2-diacyl-sn-glycero-3-phosphate + H2O = a 1,2-diacyl-sn-glycerol + phosphate [RHEA:27429]
  a 1,2-diacyl-sn-glycerol 3-diphosphate + H2O = a 1,2-diacyl-sn-glycero-3-phosphate + phosphate + H(+) [RHEA:27449]
  1-(9Z-octadecenoyl)-sn-glycero-3-phosphate + H2O = 1-(9Z-octadecenoyl)-sn-glycerol + phosphate [RHEA:39835]
  1,2-dioctanoyl-sn-glycero-3-diphosphate + H2O = 1,2-dioctanoyl-sn-glycero-3-phosphate + phosphate + H(+) [RHEA:42856]
  1,2-dioctanoyl-sn-glycero-3-phosphate + H2O = 1,2-dioctanoyl-sn-glycerol + phosphate [RHEA:42860]
Member: phosphatidate phosphatase (EC 3.1.3.4); diacylglycerol diphosphate phosphatase (EC 3.6.1.75). Genes: PLPP5 (A0A2I2ZNN8)
  a 1,2-diacyl-sn-glycero-3-phosphate + H2O = a 1,2-diacyl-sn-glycerol + phosphate [RHEA:27429]
  a 1,2-diacyl-sn-glycerol 3-diphosphate + H2O = a 1,2-diacyl-sn-glycero-3-phosphate + phosphate + H(+) [RHEA:27449]
  1-(9Z-octadecenoyl)-sn-glycero-3-phosphate + H2O = 1-(9Z-octadecenoyl)-sn-glycerol + phosphate [RHEA:39835]
  1,2-dioctanoyl-sn-glycero-3-phosphate + H2O = 1,2-dioctanoyl-sn-glycerol + phosphate [RHEA:42860]
  1,2-dioctanoyl-sn-glycero-3-diphosphate + H2O = 1,2-dioctanoyl-sn-glycero-3-phosphate + phosphate + H(+) [RHEA:42856]
Member: phosphatidate phosphatase (EC 3.1.3.4); diacylglycerol diphosphate phosphatase (EC 3.6.1.75); 2-lysophosphatidate phosphatase (EC 3.1.3.106). Genes: PLPP1 (G3QHL3)
  a 1,2-diacyl-sn-glycero-3-phosphate + H2O = a 1,2-diacyl-sn-glycerol + phosphate [RHEA:27429]
  sphing-4-enine 1-phosphate + H2O = sphing-4-enine + phosphate [RHEA:27518]
  N-(octanoyl)-sphing-4-enine-1-phosphate + H2O = N-octanoylsphing-4-enine + phosphate [RHEA:62040]
  a monoacyl-sn-glycero-3-phosphate + H2O = a monoacylglycerol + phosphate [RHEA:46736]
  1,2-di-(9Z-octadecenoyl)-sn-glycero-3-phosphate + H2O = 1,2-di-(9Z-octadecenoyl)-sn-glycerol + phosphate [RHEA:43244]
  1,2-dihexadecanoyl-sn-glycero-3-phosphate + H2O = 1,2-dihexadecanoyl-sn-glycerol + phosphate [RHEA:43236]
  N-(9Z-octadecenoyl)-ethanolamine phosphate + H2O = N-(9Z-octadecenoyl) ethanolamine + phosphate [RHEA:62160]
  an N-acylsphing-4-enine 1-phosphate + H2O = an N-acylsphing-4-enine + phosphate [RHEA:33743]
  (9Z)-octadecenoyl-sn-glycero-3-phosphate + H2O = (9Z-octadecenoyl)-glycerol + phosphate [RHEA:50884]
  1-(9Z-octadecenoyl)-sn-glycero-3-phosphate + H2O = 1-(9Z-octadecenoyl)-sn-glycerol + phosphate [RHEA:39835]
  a 1,2-diacyl-sn-glycerol 3-diphosphate + H2O = a 1,2-diacyl-sn-glycero-3-phosphate + phosphate + H(+) [RHEA:27449]
  a 1-acyl-sn-glycero-3-phosphate + H2O = a 1-acyl-sn-glycerol + phosphate [RHEA:33155]
  1-hexadecanoyl-2-(9Z-octadecenoyl)-sn-glycero-3-phosphate + H2O = 1-hexadecanoyl-2-(9Z-octadecenoyl)-sn-glycerol + phosphate [RHEA:41255]
Member: phosphatidate phosphatase (EC 3.1.3.4); diacylglycerol diphosphate phosphatase (EC 3.6.1.75). Genes: PLPP5 (A0A2I2YC75)
  a 1,2-diacyl-sn-glycero-3-phosphate + H2O = a 1,2-diacyl-sn-glycerol + phosphate [RHEA:27429]
  1-(9Z-octadecenoyl)-sn-glycero-3-phosphate + H2O = 1-(9Z-octadecenoyl)-sn-glycerol + phosphate [RHEA:39835]
  a 1,2-diacyl-sn-glycerol 3-diphosphate + H2O = a 1,2-diacyl-sn-glycero-3-phosphate + phosphate + H(+) [RHEA:27449]
  1,2-dioctanoyl-sn-glycero-3-diphosphate + H2O = 1,2-dioctanoyl-sn-glycero-3-phosphate + phosphate + H(+) [RHEA:42856]
  1,2-dioctanoyl-sn-glycero-3-phosphate + H2O = 1,2-dioctanoyl-sn-glycerol + phosphate [RHEA:42860]
Member: phosphatidate phosphatase (EC 3.1.3.4); diacylglycerol diphosphate phosphatase (EC 3.6.1.75); 2-lysophosphatidate phosphatase (EC 3.1.3.106). Genes: PLPP1 (G3RWA2)
  a 1,2-diacyl-sn-glycero-3-phosphate + H2O = a 1,2-diacyl-sn-glycerol + phosphate [RHEA:27429]
  N-(9Z-octadecenoyl)-ethanolamine phosphate + H2O = N-(9Z-octadecenoyl) ethanolamine + phosphate [RHEA:62160]
  1,2-dihexadecanoyl-sn-glycero-3-phosphate + H2O = 1,2-dihexadecanoyl-sn-glycerol + phosphate [RHEA:43236]
  a monoacyl-sn-glycero-3-phosphate + H2O = a monoacylglycerol + phosphate [RHEA:46736]
  (9Z)-octadecenoyl-sn-glycero-3-phosphate + H2O = (9Z-octadecenoyl)-glycerol + phosphate [RHEA:50884]
  N-(octanoyl)-sphing-4-enine-1-phosphate + H2O = N-octanoylsphing-4-enine + phosphate [RHEA:62040]
  sphing-4-enine 1-phosphate + H2O = sphing-4-enine + phosphate [RHEA:27518]
  1,2-di-(9Z-octadecenoyl)-sn-glycero-3-phosphate + H2O = 1,2-di-(9Z-octadecenoyl)-sn-glycerol + phosphate [RHEA:43244]
  an N-acylsphing-4-enine 1-phosphate + H2O = an N-acylsphing-4-enine + phosphate [RHEA:33743]
  a 1,2-diacyl-sn-glycerol 3-diphosphate + H2O = a 1,2-diacyl-sn-glycero-3-phosphate + phosphate + H(+) [RHEA:27449]
  1-(9Z-octadecenoyl)-sn-glycero-3-phosphate + H2O = 1-(9Z-octadecenoyl)-sn-glycerol + phosphate [RHEA:39835]
  1-hexadecanoyl-2-(9Z-octadecenoyl)-sn-glycero-3-phosphate + H2O = 1-hexadecanoyl-2-(9Z-octadecenoyl)-sn-glycerol + phosphate [RHEA:41255]
  a 1-acyl-sn-glycero-3-phosphate + H2O = a 1-acyl-sn-glycerol + phosphate [RHEA:33155]

Pathway: phospholipid metabolism (lipid metabolism) in Gorilla gorilla gorilla.
